# F775_31862 targets

Organism: Aegilops tauschii
Source: PlantRegMap
Method: promoter scan with the factor's binding motif, no further support

Genes with the motif in their promoter (866):
F775_42908, F775_08013, F775_00657, F775_25440, F775_16271, F775_30479, F775_27351, F775_31472, F775_01974, F775_25576, F775_27514, F775_29820, F775_18951, F775_17920, F775_06061, F775_22265, F775_17663, F775_22228, F775_11366, F775_09933, EPlATAG00000000237, F775_13514, F775_13954, F775_43337, F775_14388,
F775_30731, F775_23419, F775_19417, F775_43097, F775_09161, F775_19190, F775_02913, F775_13591, F775_13886, F775_20204, F775_02412, F775_10142, F775_24126, F775_06419, EPlATAG00000001884, F775_09126, F775_28525, F775_33068, F775_26722, F775_15005, F775_52655, F775_11581, F775_00139, F775_26066, F775_11689,
F775_09411, F775_26604, F775_04401, F775_15881, F775_09944, F775_31387, F775_00691, F775_43136, F775_06948, F775_23027, F775_32321, F775_22563, F775_24228, F775_12705, F775_01891, EPlATAG00000002646, F775_52293, F775_28596, F775_30197, F775_09136, F775_28563, F775_01840, F775_17911, F775_27792, F775_42842,
F775_24429, F775_25853, F775_17868, F775_27896, F775_21788, F775_43471, F775_31836, F775_06294, F775_26178, F775_04103, F775_16184, F775_05480, F775_27548, F775_25380, F775_08879, F775_15931, F775_17460, F775_26156, F775_21120, F775_23573, F775_32711, F775_06144, F775_43404, F775_11652, F775_17070,
F775_31204, F775_14490, F775_26333, F775_17907, F775_13026, F775_08295, EPlATAG00000000753, F775_03987, F775_20774, F775_30706, F775_24738, F775_22531, F775_23602, F775_28225, F775_28616, F775_32999, F775_16989, EPlATAG00000001995, F775_14032, F775_22269, F775_10364, F775_17198, EPlATAG00000002529, F775_31015, F775_03297,
F775_28889, F775_10467, F775_32784, F775_27026, F775_19883, F775_29310, F775_11167, F775_27406, F775_14761, F775_26813, F775_25369, F775_11531, F775_31631, F775_04670, F775_08063, F775_04766, F775_32268, F775_18683, F775_23711, F775_16475, F775_04948, F775_52557, F775_09341, F775_31397, F775_18778,
F775_25792, F775_12386, F775_04716, F775_24374, F775_01860, F775_09820, F775_02616, F775_12819, F775_14947, F775_00117, F775_01844, EPlATAG00000002935, F775_09457, F775_25290, F775_01303, F775_03720, F775_12239, F775_02317, F775_42420, F775_11892, F775_11433, F775_28865, EPlATAG00000001430, F775_22109, F775_01388,
F775_42565, F775_08803, F775_32771, F775_26042, F775_21679, F775_17961, F775_02498, F775_21977, F775_28597, F775_14636, F775_43843, F775_02898, F775_32435, F775_15865, F775_09777, F775_20410, F775_03673, F775_43309, F775_00044, F775_27472, F775_24990, F775_29290, F775_24215, F775_28979, F775_01637,
F775_13856, F775_18452, F775_07208, F775_00596, F775_26064, F775_02319, F775_27882, F775_14479, F775_25143, F775_32830, F775_02377, F775_01747, F775_20493, F775_02683, F775_43121, F775_27407, F775_43891, F775_28433, EPlATAG00000002831, F775_17463, F775_20598, F775_42454, F775_12253, F775_20971, F775_07091,
F775_32364, F775_00415, F775_13470, F775_17994, F775_32847, F775_42570, F775_10048, F775_27790, F775_32840, F775_08972, F775_01775, F775_11052, EPlATAG00000002506, EPlATAG00000002488, F775_11988, F775_01785, F775_30901, F775_15716, F775_14771, F775_16438, F775_07194, F775_24568, F775_02793, F775_03045, F775_42676,
F775_42876, F775_25092, F775_23285, F775_27104, F775_09119, F775_18366, F775_16149, F775_07562, F775_24996, F775_00698, F775_15146, F775_28937, F775_08132, F775_02058, F775_06306, F775_27547, F775_09453, F775_42501, F775_15554, F775_07717, F775_05391, F775_20792, F775_32761, F775_52201, F775_42687,
F775_11110, F775_29216, F775_31078, F775_15319, F775_03169, F775_14390, F775_05597, F775_32087, F775_12348, F775_00170, F775_08533, F775_06034, F775_04080, F775_17853, F775_33210, F775_11994, F775_00966, F775_05283, F775_32576, F775_08603, F775_22625, F775_42256, F775_26641, F775_18870, F775_30934,
F775_52252, EPlATAG00000000455, F775_21139, F775_05640, F775_52303, F775_02452, F775_00064, F775_02857, F775_12063, F775_43681, F775_30675, F775_02202, F775_31589, F775_12450, F775_01919, F775_31389, F775_05117, F775_31247, F775_17078, F775_01258, EPlATAG00000000596, F775_11769, F775_01916, F775_05264, F775_01787,
EPlATAG00000001463, F775_05862, EPlATAG00000001926, F775_14838, F775_28349, F775_32781, F775_12043, F775_32806, F775_17133, F775_43663, F775_04627, F775_27880, F775_26685, F775_01096, F775_07288, F775_28141, F775_03931, F775_07120, F775_23291, F775_31539, F775_42659, F775_00650, F775_24432, F775_16648, F775_09838,
F775_25778, F775_27354, F775_13539, F775_23458, F775_26718, EPlATAG00000002838, F775_03225, F775_04812, F775_05179, F775_14660, F775_28946, F775_10368, F775_15560, F775_22430, F775_30226, F775_42792, F775_24324, F775_05793, F775_01837, F775_18714, F775_07595, F775_24246, F775_30597, F775_52117, F775_03945,
F775_43170, F775_15390, F775_24901, F775_10530, F775_25413, F775_04866, F775_26512, F775_10686, F775_15963, F775_11403, F775_11609, F775_30839, F775_28522, F775_26011, F775_04778, F775_08579, F775_00115, F775_42718, F775_13048, F775_14053, F775_23619, F775_32692, F775_27831, F775_11914, F775_01417,
F775_05955, F775_25158, F775_26511, F775_28828, F775_42890, F775_11668, F775_00316, F775_18033, F775_07910, F775_42487, F775_17871, F775_29056, F775_03379, F775_18482, F775_31531, F775_10063, F775_21274, F775_24962, F775_02196, F775_15859, F775_31127, F775_52046, F775_23710, F775_32981, F775_29252,
F775_12114, F775_11146, F775_10023, F775_03617, F775_18707, EPlATAG00000002564, F775_29406, F775_28303, F775_23654, F775_11694, F775_27892, F775_00197, F775_43074, EPlATAG00000010085, F775_07350, F775_01617, F775_18669, F775_08928, F775_22284, F775_29092, F775_30561, F775_26905, F775_31223, F775_15766, F775_42269,
F775_11528, F775_22300, F775_01367, F775_27991, F775_29733, F775_28009, F775_07354, F775_14352, F775_10185, F775_13129, F775_09084, F775_31903, F775_24245, F775_09347, F775_18502, F775_30823, F775_14725, F775_18474, F775_31212, F775_30122, F775_05059, F775_26677, F775_30892, F775_13039, F775_01243,
F775_03844, F775_12142, F775_32111, F775_29305, F775_28312, F775_15148, F775_42862, F775_18097, F775_15105, F775_22557, F775_21980, F775_25405, F775_15653, F775_11343, F775_10116, F775_09856, F775_12614, F775_17493, F775_13745, F775_23327, F775_30200, F775_24900, F775_25093, F775_10401, F775_11434,
F775_26811, F775_12182, F775_09922, F775_22837, F775_24602, F775_01894, F775_31476, F775_00919, F775_26632, F775_06985, F775_15506, F775_05066, F775_24380, F775_05806, F775_32649, F775_03394, F775_43908, F775_26516, F775_11902, F775_27453, F775_43903, F775_43845, F775_08996, F775_13822, EPlATAG00000002455,
F775_24791, EPlATAG00000000147, F775_17260, F775_28220, F775_15312, F775_22535, F775_06496, F775_04913, F775_03742, F775_09420, F775_31934, F775_33277, F775_23377, F775_08450, F775_30618, F775_22084, F775_42254, F775_27884, F775_31308, F775_25178, F775_06845, F775_01083, F775_13301, EPlATAG00000002463, F775_01915,
F775_43474, F775_27177, F775_02765, F775_22236, F775_10542, F775_22201, F775_14129, F775_24517, F775_09033, F775_11858, F775_19799, F775_00455, F775_52065, F775_22579, F775_21249, F775_07725, F775_00961, F775_42751, F775_10097, F775_30447, F775_16222, F775_27769, F775_14124, F775_00513, F775_00956,
F775_16491, F775_01870, F775_15947, F775_42942, F775_27246, F775_05253, F775_09893, F775_06417, F775_09963, F775_12928, F775_24366, F775_23460, F775_28656, F775_11387, F775_29352, F775_03261, F775_12723, F775_32679, F775_08234, F775_08347, F775_32684, F775_30042, EPlATAG00000000178, F775_01662, F775_42845,
F775_26542, F775_01768, F775_24893, F775_18335, F775_06344, F775_14040, F775_09768, F775_07190, EPlATAG00000002155, F775_29343, F775_04407, F775_13050, EPlATAG00000002156, F775_22982, F775_17937, F775_00038, F775_09046, F775_09815, F775_01134, F775_14110, F775_29388, F775_32622, F775_06017, F775_28313, F775_28464,
F775_17561, F775_24057, F775_16802, F775_27218, F775_07463, F775_04395, F775_08203, EPlATAG00000001555, F775_22721, F775_03491, F775_09988, F775_04815, F775_52703, F775_04677, F775_04536, F775_25958, F775_43740, F775_17722, F775_05761, F775_23004, F775_23772, F775_27160, F775_20994, F775_42367, F775_30106,
F775_27832, F775_26802, F775_00060, F775_30696, F775_04534, F775_05423, F775_11605, F775_04500, F775_03787, F775_26239, F775_00446, F775_16495, F775_24563, F775_08873, F775_30032, EPlATAG00000001017, F775_30442, F775_28523, EPlATAG00000002807, F775_02308, F775_05950, F775_29912, F775_03455, F775_31370, F775_42886,
F775_06179, F775_14420, F775_18190, F775_10836, F775_24875, F775_21147, F775_09402, F775_17901, F775_25895, F775_28769, F775_06749, F775_31143, F775_22534, F775_17490, F775_28376, F775_22032, F775_28314, F775_30235, F775_13052, F775_24056, F775_15786, F775_01376, F775_28651, F775_12432, F775_10118,
F775_06228, F775_04613, F775_10788, F775_02191, F775_12257, F775_08020, F775_01740, F775_09118, F775_18543, F775_24098, F775_18643, F775_05093, F775_04251, F775_08337, F775_04228, F775_02209, F775_00383, F775_42657, F775_17978, F775_10124, EPlATAG00000002683, F775_03850, EPlATAG00000001546, EPlATAG00000001691, F775_32639,
F775_12312, F775_11043, F775_06576, F775_33145, F775_26176, F775_08102, F775_04352, F775_03348, F775_32072, F775_28777, F775_52330, F775_30195, F775_02290, F775_03196, F775_07050, EPlATAG00000001921, F775_26741, F775_04984, F775_04488, F775_06283, F775_52178, F775_23098, F775_17019, F775_24460, F775_29785,
F775_29751, F775_01326, F775_43943, F775_09660, F775_20972, F775_00579, F775_17948, F775_31136, F775_16352, F775_13053, F775_32264, F775_00291, F775_01776, F775_04985, F775_24475, F775_27412, F775_11317, F775_11303, F775_13695, F775_52349, F775_01040, EPlATAG00000002440, F775_04366, F775_07858, F775_30350,
F775_29436, F775_15383, F775_32890, F775_17012, F775_06951, F775_25044, F775_10817, F775_30827, F775_22619, F775_18895, F775_09182, F775_11699, F775_42920, F775_03728, F775_26120, F775_52663, F775_31282, F775_11472, F775_17377, F775_14251, F775_20948, F775_02556, F775_23514, F775_24443, F775_04242,
F775_14039, F775_06281, F775_27468, F775_24001, F775_01052, F775_31857, F775_27752, F775_00469, F775_18902, EPlATAG00000001541, F775_24363, F775_31527, F775_25730, EPlATAG00000001633, F775_10392, F775_20026, F775_26414, F775_26069, F775_22320, F775_19167, F775_02695, F775_00557, F775_52151, EPlATAG00000000667, F775_17385,
EPlATAG00000000142, F775_32744, F775_42340, F775_03182, F775_23781, F775_32886, F775_20718, F775_42783, EPlATAG00000002176, F775_02990, F775_22125, F775_27481, F775_23370, F775_03872, F775_27912, F775_30805, F775_14505, F775_13125, EPlATAG00000000910, F775_26503, F775_26635, F775_02252, F775_04470, F775_27849, F775_02934,
F775_29187, F775_03611, F775_18460, F775_03520, EPlATAG00000000072, F775_24294, F775_01304, F775_10528, F775_27365, F775_03741, F775_07624, F775_01910, F775_28483, F775_07040, F775_08361, F775_16457
